# Photosynthesis > photorespiration > hydroxypyruvate reductase activities

Organism: Helianthus annuus
Source: MapMan bin assignment (PLAZA 5.0)

Photosynthesis > photorespiration > hydroxypyruvate reductase activities > peroxisomal hydroxypyruvate reductase (HPR1) (1):
HanXRQChr17g0544201

Photosynthesis > photorespiration > hydroxypyruvate reductase activities > non-peroxisomal hydroxypyruvate reductase (HPR) (10):
HanXRQChr03g0076601 HanXRQChr04g0122051 HanXRQChr04g0122071 HanXRQChr04g0122081 HanXRQChr06g0169261 HanXRQChr10g0313431 HanXRQChr12g0360761 HanXRQChr16g0500881 HanXRQChr16g0523461 HanXRQChr17g0533641

Identifier: 1.3.6
Parent bin: Photosynthesis > photorespiration
Child terms with annotated genes: Photosynthesis > photorespiration > hydroxypyruvate reductase activities > peroxisomal hydroxypyruvate reductase (HPR1) (1); Photosynthesis > photorespiration > hydroxypyruvate reductase activities > non-peroxisomal hydroxypyruvate reductase (HPR) (10)
